AGORA2 Bacteroides timonensis AP1: genome-scale metabolic model of Bacteroides timonensis AP1 (version 2.01)
AGORA2 reconstructs the metabolism of human-associated microbes: drafts from KBase/ModelSEED refined with the DEMETER pipeline (Heinken et al. 2023, PMID 36658342).

The model has 1336 reactions, 1210 metabolites and 761 genes. Metabolites by compartment: cytosol 976, extracellular space 117, periplasm 117.

Subsystems (reactions, genes):
- Transport, periplasmatic: 236, 0
- Exchange/demand reaction: 127, 98
- Glycerophospholipid metabolism: 126, 21
- Fatty acid synthesis: 118, 27
- Nucleotide interconversion: 58, 40
- Cell wall biosynthesis: 34, 30
- Lipopolysaccharide biosynthesis: 30, 13
- Vitamin B12 metabolism: 28, 18
- Folate metabolism: 27, 23
- Glycolysis/gluconeogenesis: 26, 40
- Pyrimidine synthesis: 24, 19
- Valine, leucine, and isoleucine metabolism: 23, 12
- Arginine and proline metabolism: 22, 21
- Pentose phosphate pathway: 22, 28
- Glycine, serine, alanine, and threonine metabolism: 20, 31
- Peptide metabolism: 18, 5
- Pentose and glucuronate interconversions: 17, 37
- Citric acid cycle: 17, 20
- NAD metabolism: 17, 14
- Aminosugar metabolism: 16, 39
- Starch and sucrose metabolism: 16, 52
- Pyruvate metabolism: 15, 21
- Histidine metabolism: 15, 18
- Fructose and mannose metabolism: 15, 21
- Reactions with no subsystem: 14, 5
- Methionine and cysteine metabolism: 13, 14
- Vitamin B6 metabolism: 12, 8
- Purine synthesis: 12, 13
- Vitamin B2 metabolism: 12, 12
- Pyrimidine catabolism: 12, 10
- CoA synthesis: 11, 13
- Phenylalanine metabolism: 11, 11
- Purine catabolism: 10, 10
- Propanoate metabolism: 10, 16
- Terpenoid backbone biosynthesis: 10, 7
- Alanine and aspartate metabolism: 9, 14
- Tryptophan metabolism: 9, 7
- Glutamate metabolism: 9, 14
- Lysine metabolism: 8, 7
- Galactose metabolism: 8, 46
- Urea cycle: 7, 7
- Thiamine metabolism: 7, 10
- Fatty acid oxidation: 6, 12
- Biotin metabolism: 6, 8
- Glyoxylate and dicarboxylate metabolism: 6, 8
- Tyrosine metabolism: 5, 15
- Plant polysaccharide degradation: 5, 10
- Nucleotide salvage pathway: 4, 3
- Ubiquinone and other terpenoid-quinone biosynthesis: 4, 3
- Inositol phosphate metabolism: 4, 2
- Unassigned: 4, 7
- Butanoate metabolism: 3, 5
- Transport, extracellular: 3, 0
- Others: 3, 3
- ROS detoxification: 3, 5
- Aminobenzoate degradation: 2, 3
- Beta-alanine metabolism: 2, 3
- Cholesterol metabolism: 2, 2
- Nucleotide sugar metabolism: 2, 4
- Squalene and cholesterol synthesis: 2, 3
- Sulfur metabolism: 2, 3
- Methane metabolism: 1, 1
- Phosphonate and phosphinate metabolism: 1, 1
- Glutathione metabolism: 1, 5
- Benzoate degradation: 1, 3
- Heme synthesis: 1, 1
- Ascorbate and aldarate metabolism: 1, 2
- tRNA Charging: 1, 1
- Tetrahydrobiopterin metabolism: 1, 1
- Drug metabolism: 1, 0
- O-glycan degradation: 1, 23
- Aminophosphonate metabolism: 1, 1
- Miscellaneous: 1, 1
- Vitamin A metabolism: 1, 7
- Lipoate metabolism: 1, 1
- Carbon fixation in photosynthetic organisms: 1, 3
- Steroid metabolism: 1, 2
- Bile acid synthesis: 1, 7

Biomass reaction biomass295: 0.0030965 10-Formyltetrahydrofolate + 0.0030965 2-Demethylmenaquinone 8 + 0.0030965 5-Methyltetrahydrofolate + 0.0030965 acyl carrier protein + 0.025011 Peptidoglycan polymer (n subunits) + 0.0030965 Adenosylcobalamin + 0.42793 L-alanine + 0.0030965 S-Adenosyl-L-methionine + 0.2467 L-arginine + 0.20083 L-asparagine + 0.20083 L-aspartate + 40.1102 ATP + 0.0030965 calcium(2+) + 0.0030965 Chloride + 0.010648 cardiolipin (tetraoctadecanoyl, n-C18:0) + 0.010648 cardiolipin (14-methyl-hexadecanoyl, anteiso-C17) + 0.010648 cardiolipin (15-methyl-hexadecanoyl, iso-C17) + 0.0030965 Coenzyme A + 0.0030965 Co2+ + 0.025011 core oligosaccharide lipid A + 0.084104 CTP + 0.0030965 Cu2+ + 0.076146 L-cysteine + 0.018153 dATP + 0.01389 dCTP + 0.01389 dGTP + DNA replication + 0.02504 dTDP-L-rhamnose + 0.018153 dTTP + 0.0030965 Flavin adenine dinucleotide oxidized + 0.0030965 Fe2+ + 0.0030965 Fe3+ + 0.21909 L-glutamine + 0.21909 L-glutamate + 0.50987 Glycine + 0.0030965 Reduced glutathione + 0.13541 GTP + 35.5403 Water + 0.079264 L-histidine + 0.2418 L-isoleucine + 0.0030965 potassium + 0.02504 KDO(2)-lipid IV(A) with laurate + 0.37539 L-leucine + 0.28544 L-lysine + 0.1278 L-methionine + 0.0030965 magnesium + 0.0030965 Mn2+ + 0.0030965 Menaquinone 8 + 0.0030965 Nicotinamide adenine dinucleotide + 0.0030965 Nicotinamide adenine dinucleotide phosphate + 0.010648 phosphatidylethanolamine (dioctadecanoyl, n-C18:0) + 0.010648 Phosphatidylethanolamine (14-methyl-hexadecanoyl, anteiso-C17) + 0.010648 Phosphatidylethanolamine (15-methyl-hexadecanoyl, iso-C17) + 0.010648 Phosphatidylglycerol (dioctadecanoyl, n-C18:0) + 0.010648 Phosphatidylglycerol (14-methyl-hexadecanoyl, anteiso-C17) + 0.010648 Phosphatidylglycerol (15-methyl-hexadecanoyl, iso-C17) + 0.15452 L-phenylalanine + 0.0030965 Protoheme + 0.18435 L-proline + Protein biosynthesis + 0.0030965 Putrescine + 0.0030965 Pyridoxal 5-phosphate + 0.0030965 Ubiquinone-8 + 0.0030965 Riboflavin + RNA transcription + 0.17946 L-serine + 0.0030965 Siroheme + 0.0030965 sulfate + 0.0030965 Spermidine + 0.0030965 5,6,7,8-Tetrahydrofolate + 0.0030965 Thiamine diphosphate + 0.21107 L-threonine + 0.047202 L-tryptophan + 0.12068 L-tyrosine + 0.025011 Undecaprenyl diphosphate + 0.090832 UTP + 0.35223 L-valine + 0.0030965 Zinc => 0.025011 Peptidoglycan polymer (n-1 subunits) + 40 ADP + 0.0030965 apoprotein + Produced biomass + 0.0030965 Cobinamide + 0.0030965 5,6-Dimethylbenzimidazole + 40 proton + 39.9969 hydrogenphosphate + 0.48461 Diphosphate